# Histidine metabolism - Marinovum algicola
KEGG pathway malg00340
Organism: Marinovum algicola (Prokaryotes > Bacteria > Alphaproteobacteria > Marinovum)
Derived from the reference map by orthology, which does not show that the pathway is active here.
Class: Metabolism > Amino acid metabolism

[Histidine degradation, histidine => N-formiminoglutamate => glutamate (module M00045, complete in this genome)]
Step 1: L-Histidine => Urocanate. L-Histidine <=> Urocanate + Ammonia (R01168, EC 4.3.1.3). Catalysed by histidine ammonia-lyase: MALG_04367.
Step 2: Urocanate => 4-Imidazolone-5-propanoate. 4-Imidazolone-5-propanoate <=> Urocanate + H2O (R02914, EC 4.2.1.49). Catalysed by urocanate hydratase: MALG_04369.
Step 3: 4-Imidazolone-5-propanoate => N-Formimino-L-glutamate. 4-Imidazolone-5-propanoate + H2O <=> N-Formimino-L-glutamate (R02288, EC 3.5.2.7). Catalysed by imidazolonepropionase: MALG_04366.
Step 4: N-Formimino-L-glutamate => N-Formyl-L-glutamate. N-Formimino-L-glutamate + H2O <=> N-Formyl-L-glutamate + Ammonia (R02286, EC 3.5.3.13). Catalysed by formimidoylglutamate deiminase: MALG_04365.
Step 5: N-Formyl-L-glutamate => L-Glutamate. N-Formyl-L-glutamate + H2O <=> Formate + L-Glutamate (R00525, EC 3.5.1.68). Catalysed by N-formylglutamate deformylase: MALG_04368.

[Histidine biosynthesis, PRPP => histidine (module M00026, partly present)]
Step 1: 5-Phospho-alpha-D-ribose 1-diphosphate <=> 1-(5-Phospho-D-ribosyl)-ATP. 1-(5-Phospho-D-ribosyl)-ATP + Diphosphate <=> ATP + 5-Phospho-alpha-D-ribose 1-diphosphate (R01071, EC 2.4.2.17). Catalysed by ATP phosphoribosyltransferase: MALG_03377; ATP phosphoribosyltransferase regulatory subunit: MALG_03378.
Step 2: 1-(5-Phospho-D-ribosyl)-ATP => Phosphoribosyl-AMP. 1-(5-Phospho-D-ribosyl)-ATP + H2O <=> Phosphoribosyl-AMP + Diphosphate (R04035, EC 3.6.1.31). Catalysed by phosphoribosyl-ATP pyrophosphohydrolase: MALG_00136.
Step 3: Phosphoribosyl-AMP => 5-(5-Phospho-D-ribosylaminoformimino)-1-(5-phosphoribosyl)-imidazole-4-carboxamide. Phosphoribosyl-AMP + H2O <=> 5-(5-Phospho-D-ribosylaminoformimino)-1-(5-phosphoribosyl)-imidazole-4-carboxamide (R04037, EC 3.5.4.19). Catalysed by phosphoribosyl-AMP cyclohydrolase: MALG_01350.
Step 4: 5-(5-Phospho-D-ribosylaminoformimino)-1-(5-phosphoribosyl)-imidazole-4-carboxamide <=> N-(5'-Phospho-D-1'-ribulosylformimino)-5-amino-1-(5''-phospho-D-ribosyl)-4-imidazolecarboxamide (R04640, EC 5.3.1.16). Catalysed by phosphoribosylformimino-5-aminoimidazole carboxamide ribotide isomerase: MALG_00835, MALG_00138.
Step 5: N-(5'-Phospho-D-1'-ribulosylformimino)-5-amino-1-(5''-phospho-D-ribosyl)-4-imidazolecarboxamide => D-erythro-1-(Imidazol-4-yl)glycerol 3-phosphate. N-(5'-Phospho-D-1'-ribulosylformimino)-5-amino-1-(5''-phospho-D-ribosyl)-4-imidazolecarboxamide + L-Glutamine <=> D-erythro-1-(Imidazol-4-yl)glycerol 3-phosphate + 1-(5'-Phosphoribosyl)-5-amino-4-imidazolecarboxamide + L-Glutamate (R04558, EC 4.3.2.10). Catalysed by imidazole glycerol-phosphate synthase subunit HisF: MALG_00137; imidazole glycerol-phosphate synthase subunit HisH: MALG_00141.
Step 6: D-erythro-1-(Imidazol-4-yl)glycerol 3-phosphate => 3-(Imidazol-4-yl)-2-oxopropyl phosphate. D-erythro-1-(Imidazol-4-yl)glycerol 3-phosphate <=> 3-(Imidazol-4-yl)-2-oxopropyl phosphate + H2O (R03457, EC 4.2.1.19). Catalysed by imidazoleglycerol-phosphate dehydratase: MALG_00145.
Step 7: 3-(Imidazol-4-yl)-2-oxopropyl phosphate <=> L-Histidinol phosphate. L-Histidinol phosphate + 2-Oxoglutarate <=> 3-(Imidazol-4-yl)-2-oxopropyl phosphate + L-Glutamate (R03243, EC 2.6.1.9). Catalysed by histidinol-phosphate aminotransferase: MALG_02898, MALG_02793.
Step 8: L-Histidinol phosphate => L-Histidinol. Reaction R03013. No gene is listed for this step.
Step 9: L-Histidinol => L-Histidinal. L-Histidinol + NAD+ <=> L-Histidinal + NADH + H+ (R03012, EC 1.1.1.23). Catalysed by histidinol dehydrogenase: MALG_00314.
Step 10: L-Histidinal => L-Histidine. L-Histidinal + H2O + NAD+ <=> L-Histidine + NADH + H+ (R01163, EC 1.1.1.23). Catalysed by histidinol dehydrogenase: MALG_00314.

[Further reactions]
  L-Histidine => Hercynine. L-Histidine + 3 S-Adenosyl-L-methionine + H+ <=> Hercynine + 3 S-Adenosyl-L-homocysteine (R01169, EC 2.1.1.44). Catalysed by L-histidine Nalpha-methyltransferase: MALG_03065.
  Imidazole-4-acetaldehyde => Imidazole-4-acetate. Imidazole-4-acetaldehyde + NAD+ + H2O <=> Imidazole-4-acetate + NADH + H+ (R04065, EC 1.2.1.3). Catalysed by aldehyde dehydrogenase (NAD+): MALG_03430, MALG_03453, MALG_00387.

[Modules complete in this genome]
  Histidine degradation, histidine => N-formiminoglutamate => glutamate (M00045)
